Organism: Cardamine hirsuta
Source: MapMan bin assignment (PLAZA 5.0)

Genes assigned to this bin (1):
- CARHR046430

MapMan bin: Protein homeostasis > ubiquitin-proteasome system > 26S proteasome > 19S regulatory particle > non-ATPase components > regulatory component RPN12
Identifier: 19.2.5.2.2.11
Parent bin: Protein homeostasis > ubiquitin-proteasome system > 26S proteasome > 19S regulatory particle > non-ATPase components
